Pathway: Degradation of flavonoids - Pseudomonas citronellolis
KEGG pathway pcq00946
Organism: Pseudomonas citronellolis (Prokaryotes > Bacteria > other Gammaproteobacteria > Pseudomonas)
Projected from a reference pathway through KEGG orthologs, so not all of it need apply to this organism.
Class: Metabolism > Biosynthesis of other secondary metabolites

Reactions:
* Daidzin => Daidzein. Daidzin + H2O <=> Daidzein + beta-D-Glucose (R13051, EC 3.2.1.21). Catalysed by beta-glucosidase: bglX (PcP3B5_16540).
* Genistin => Genistein. Genistin + H2O <=> Genistein + beta-D-Glucose (R13052, EC 3.2.1.21). Catalysed by beta-glucosidase: bglX.
* Isoquercitrin => Quercetin. Isoquercitrin + H2O <=> Quercetin + beta-D-Glucose (R13065, EC 3.2.1.21). Catalysed by beta-glucosidase: bglX.
* Naringenin 7-O-beta-D-glucoside => Naringenin. Naringenin 7-O-beta-D-glucoside + H2O <=> Naringenin + beta-D-Glucose (R13081, EC 3.2.1.21). Catalysed by beta-glucosidase: bglX.
